Glycogen biosynthesis in Gemmatimonas groenlandica

Class: Glycan biosynthesis. Proteins placed by automatic annotation (unreviewed entries).

Member: glucose-1-phosphate adenylyltransferase (EC 2.7.7.27). Genes: glgC (HKW67_18435, A0A6M4IV22)
  alpha-D-glucose 1-phosphate + ATP + H(+) = ADP-alpha-D-glucose + diphosphate [RHEA:12120]
Member: starch synthase (EC 2.4.1.21). Genes: glgA (HKW67_07640, A0A6M4IMS3), glgA (HKW67_18440, A0A6M4IUV2)
  [(1->4)-alpha-D-glucosyl](n) + ADP-alpha-D-glucose = [(1->4)-alpha-D-glucosyl](n+1) + ADP + H(+) [RHEA:18189]
Other members. Genes: glgB (HKW67_00590, A0A6M4IG91)
